Clusters of the STRING functional association network
Organism: Drosophila melanogaster

Mostly uncharacterized, incl. TonB box, conserved site, and Cyclic nucleotide-regulated ion channel, N-terminal: CG32808, Lcp65Ab2, CG3916, CG6800, mey, Cyp6a21, CG30031, gammaTry, CG34458, Cyp6a9, Cht6, CG9826
Mixed, incl. Cyclic nucleotide-regulated ion channel, N-terminal, and PAN/Apple domain: CG32808, Lcp65Ab2, CG3916, CG6800, mey, CG9826
Mixed, incl. Zona pellucida-like domain, and PAN/Apple domain: CG10005, CG34205, CG14257, nyo, Cpr76Bc
Innate immunity, and Death-like domain superfamily: Traf6, LysX, Drsl2, Drsl1, Traf-like, edin, PGRP-SB1, PGRP-LF, PGRP-SD, Tak1, TotM, CYLD, AttD, TotA, TotC, TotX, Fadd, pll, CecA1, CecA2, CecC, CecB, DptA, DptB, Diap2, Mtk, AttA, Def, Rel, PGRP-LC, IM18, Pli, Dredd, AttB, tub, IKKbeta, Tab2, key, AttC, PGRP-LB, PGRP-LE, Dro, LUBEL, Myd88, IKKepsilon, pirk, imd
Antibiotic, and Peptidoglycan recognition protein, PGRP-S: LysX, Drsl2, edin, PGRP-SB1, PGRP-SD, TotM, AttD, TotA, TotC, TotX, CecA1, CecC, CecB, DptA, DptB, Mtk, AttA, Def, Rel, AttB, AttC, PGRP-LB, Dro
Antibiotic, and Peptidoglycan recognition protein, PGRP-S: edin, PGRP-SB1, PGRP-SD, AttD, CecA1, CecC, CecB, DptA, DptB, Mtk, AttA, Def, Rel, AttC, PGRP-LB, Dro
Antibiotic: CecA1, CecC, CecB, DptA, DptB, Mtk, AttA, Def, Rel, AttC, Dro
Attacin, C-terminal, and Fungicide: DptA, DptB, Mtk, AttA, AttC
Peptidoglycan recognition protein signaling pathway, and Regulation of I-kappaB kinase/NF-kappaB signaling: Traf6, Traf-like, PGRP-LF, Tak1, CYLD, Fadd, pll, Diap2, PGRP-LC, Pli, Dredd, tub, IKKbeta, Tab2, key, PGRP-LE, LUBEL, Myd88, IKKepsilon, pirk, imd
Catalytic processing of the nuclear factor, REL, and Activation of the IkappaB kinase complex, KEY:IRD5 dimer:KEY: PGRP-LF, Tak1, Fadd, Diap2, PGRP-LC, Dredd, IKKbeta, Tab2, key, PGRP-LE, pirk, imd
Activation of the IkappaB kinase complex, KEY:IRD5 dimer:KEY: Tak1, Diap2, IKKbeta, Tab2, key
Assembly of the PGN:PGRP-LC/LE receptor signalling complex, and Animal peptidoglycan recognition proteins homologous to Bacteriophage T3 lysozyme.: PGRP-LF, PGRP-LC, PGRP-LE, pirk, imd
Regulation of I-kappaB kinase/NF-kappaB signaling, and DEATH domain, found in proteins involved in cell death (apoptosis).: Traf6, Traf-like, pll, Pli, tub, Myd88, IKKepsilon
Toll signaling pathway, and Toll binding: spz6, spz5, Drsl5, Tollo, spz3, dl, spz, 18w, Toll-7, cact, Dif, spz4, Toll-6, Tl, wek, NT1
Toll binding, and Neurotrophin receptor activity: spz6, spz5, Toll-7, spz4, Toll-6, NT1
Phosphorylated CACT, DL and DIF homodimers dissociate from the TL receptor signalling complex: Drsl5, dl, spz, cact, Dif, Tl
Positive regulation of Toll signaling pathway, and Tyrosinase copper-binding domain: PGRP-SA, sphe, psh, GNBP1, GNBP3, modSP, SPE, grass, PPO2, PGRP-SC1a, PGRP-SC2, nec, Hayan, Spn42Dd, sphinx1, PPO1, spirit, Spn27A, Sp7, sphinx2, MP1
Positive regulation of Toll signaling pathway: PGRP-SA, sphe, GNBP1, GNBP3, modSP, SPE, grass, PGRP-SC1a, PGRP-SC2, sphinx1, spirit, sphinx2
Positive regulation of Toll signaling pathway: sphe, SPE, grass, sphinx1, spirit, sphinx2
Peptidoglycan catabolic process, and Positive regulation of melanization defense response: PGRP-SA, GNBP1, GNBP3, modSP, PGRP-SC1a, PGRP-SC2
Membrane bending, and mRNA cis splicing, via spliceosome: CG2685, c12.1, CG11964, Hsc70-4, Csp
Tyrosinase copper-binding domain, and Positive regulation of melanization defense response: PPO2, Hayan, PPO1, Spn27A, Sp7, MP1
Bomanin, and Antifungal humoral response: CG14961, BomT3, GNBP-like3, BomS1, BomS4, BomS2, BomT2, BomS5, BomS6, BomBc2, BomBc1, CG33470, Dso2, BomS3, Dso1, Bbd, CG15293, BomBc3
Bomanin, and Antifungal humoral response: GNBP-like3, BomS1, BomS4, BomS2, BomT2, BomS5, BomS6, BomBc2, BomBc1, CG33470, BomS3, Dso1
Bomanin: BomS1, BomS2, BomBc1, BomS3, Dso1
Mixed, incl. Animal peptidoglycan recognition proteins homologous to Bacteriophage T3 lysozyme., and Dopamine catabolic process: PGRP-LA, PGRP-LD, CG14082, olf413, CG13026, CG13921
Mixed, incl. Complement cascade, and Epidermal growth factor-like domain.: CG32755, CG32631, Lrp4, NijB, CG13482, Hml, PVRAP, lectin-24A, MFS3, crq, Tep3, Tep2, gcm2, NimC4, He, NimB4, CG18477, Tep1, CG31174, CG15506, CG30090, CG1648, hig, Pxn, NimB3, atilla, PhKgamma, Hasp, CG7766, NimB1, eater, Tep4, CG8475, St3, NimB5, NimC1, NimC2, CAH7, CG2444, CG31821, Sr-CI
Complement cascade, and Epidermal growth factor-like domain.: CG32755, Lrp4, Hml, PVRAP, lectin-24A, crq, Tep3, Tep2, gcm2, NimC4, He, NimB4, CG18477, Tep1, hig, Pxn, NimB3, atilla, Hasp, NimB1, eater, Tep4, NimB5, NimC1, Sr-CI
Mixed, incl. Phagocytosis, and GCM motif protein: Hml, PVRAP, crq, gcm2, NimC4, He, NimB4, Pxn, NimB3, atilla, NimB1, eater, NimB5, NimC1, Sr-CI
Phagocytosis, and GCM motif protein: Hml, crq, gcm2, NimC4, He, Pxn, atilla, eater, NimC1, Sr-CI
Mixed, incl. C-terminal cystine knot-like domain (CTCK), and EMI domain: Hml, He, Pxn, atilla, NimC1
Spliceosomal tri-snRNP complex assembly, and GYF domain: ecd, CG6674, holn1, Prp8, CG12320
Vascular endothelial growth factor receptor binding, and Growth factor receptor cysteine-rich domain superfamily: PVRAP, NimB4, NimB3, NimB1, NimB5
Complement cascade: CG32755, Lrp4, Tep3, Tep2, hig, Hasp, Tep4
Mixed, incl. Phosphorylase kinase complex, and Ninjurin: CG32631, NijB, CG31174, CG15506, CG1648, PhKgamma, CG7766, CG8475, St3, NimC2, CAH7, CG2444
Mixed, incl. Ninjurin, and Sulfotransferase domain: NijB, CG31174, CG15506, CG1648, St3
Phosphorylase kinase complex, and Single domain von Willebrand factor type C: CG32631, PhKgamma, CG7766, CG8475, CG2444
Mixed, incl. Positive regulation of hemocyte proliferation, and Annexin: CG13559, vir-1, Mink, CG15083, Tsp42El, lbm, CG11686, AnxB9, CG1572, Vago
Positive regulation of hemocyte proliferation, and Annexin: CG13559, vir-1, AnxB9, CG1572, Vago
Mixed, incl. ECM proteoglycans, and Cysteine-type endopeptidase inhibitor activity involved in apoptotic process: sigmar, Fbw5, CG16775, CG5550, PGRP-SC1b
